Organism: Cohnella abietis. Proteins placed by automatic annotation (unreviewed entries).

Sub-pathway: phenylpyruvate from prephenate
Step 1 of 1: prephenate dehydratase (EC 4.2.1.51). Genes: pheA (KCTCHS21_19480, A0A3T1D3F7)
  prephenate + H(+) = 3-phenylpyruvate + CO2 + H2O [RHEA:21648]

Pathway: L-phenylalanine biosynthesis (amino-acid biosynthesis) in Cohnella abietis.
